Phosphatidylethanolamine biosynthesis in Segatella hominis

Class: Phospholipid metabolism. Proteins placed by automatic annotation (unreviewed entries).

Sub-pathway: phosphatidylethanolamine from CDP-diacylglycerol
Step 2 of 2: phosphatidylserine decarboxylase (EC 4.1.1.65). Genes: psd (EXN75_15780, A0A4Y8URH1)
  a 1,2-diacyl-sn-glycero-3-phospho-L-serine + H(+) = a 1,2-diacyl-sn-glycero-3-phosphoethanolamine + CO2 [RHEA:20828]
